Path2Models BMID000000142014: Phenylalanine, tyrosine and tryptophan biosynthesis
Organism: Caldicellulosiruptor obsidiansis (strain ATCC BAA-2073 / strain OB47)
29 reactions and 40 genes.
The model assigns no subsystems; reactions are grouped by the KEGG pathway of their KEGG reaction, so a group may be only a fragment of its pathway. Arrows are two-way because the pipeline did not curate directions.

1. L-serine hydro-lyase [adding 1-C-(indol-3-yl)glycerol 3-phosphate; L-tryptophan and glyceraldehyde-3-phosphate-forming] (MNXR5139_i), EC 4.2.1.20
   H2O + D-glyceraldehyde 3-phosphate + L-tryptophan zwitterion ⇌ L-serine + (1S,2R)-1-C-(indol-3-yl)glycerol 3-phosphate(2-)  (intracellular)
   Genes: COB47_0894 or COB47_0895 or MetaCyc_GH1S_918_MONOMER or MetaCyc_GH1S_919_MONOMER

2. (1S,2R)-1-C-(indol-3-yl)glycerol 3-phosphate D-glyceraldehyde-3-phosphate-lyase (MNXR5141_i), EC 4.1.2.8, 4.2.1.20
   indole + D-glyceraldehyde 3-phosphate ⇌ (1S,2R)-1-C-(indol-3-yl)glycerol 3-phosphate(2-)  (intracellular)
   Genes: COB47_0895 or MetaCyc_GH1S_918_MONOMER or MetaCyc_GH1S_919_MONOMER

3. 1-(2-Carboxyphenylamino)-1-deoxy-D-ribulose-5-phosphate carboxy-lyase(cyclizing) (MNXR3091_i), EC 4.1.1.48
   H(+) + 1-(2-carboxylatophenylamino)-1-deoxy-D-ribulose 5-phosphate(3-) ⇌ CO(2) + H2O + (1S,2R)-1-C-(indol-3-yl)glycerol 3-phosphate(2-)  (intracellular)
   Genes: COB47_0892 or MetaCyc_GH1S_916_MONOMER

4. prephenate hydro-lyase (decarboxylating; phenylpyruvate-forming) (MNXR4404_i), EC 1.3.1.12, 4.2.1.51, 4.2.1.91
   H(+) + prephenate ⇌ CO(2) + H2O + keto-phenylpyruvate  (intracellular)
   Genes: COB47_0811 or MetaCyc_GH1S_828_MONOMER

5. L-arogenate hydro-lyase (decarboxylating; L-phenylalanine-forming) (MNXR8552_i), EC 4.2.1.51, 4.2.1.91
   H(+) + L-arogenate(1-) ⇌ CO(2) + H2O + L-phenylalanine  (intracellular)
   Genes: COB47_0811

6. Prephenate:NAD+ oxidoreductase(decarboxylating) (MNXR4402_i), EC 1.3.1.12, 1.3.1.43, 1.3.1.52
   prephenate + NAD(+) ⇌ NADH(2-) + CO(2) + 3-(4-hydroxyphenyl)pyruvate  (intracellular)
   Genes: COB47_0781 or MetaCyc_GH1S_797_MONOMER

7. L-tyrosine:2-oxoglutarate aminotransferase (MNXR32524_i), EC 2.6.1.1, 2.6.1.5, 2.6.1.57, 2.6.1.9
   2-oxoglutarate + L-tyrosine zwitterion ⇌ 3-(4-hydroxyphenyl)pyruvate + L-glutamate  (intracellular)
   Genes: COB47_1405 or COB47_0783 or COB47_1077

8. Prephenate:NADP+ oxidoreductase(decarboxylating) (MNXR4403_i), EC 1.3.1.13, 1.3.1.43
   CO(2) + 3-(4-hydroxyphenyl)pyruvate + NADPH ⇌ NADP(+) + prephenate  (intracellular)
   Genes: COB47_0781 or MetaCyc_GH1S_797_MONOMER

9. Shikimate:NADP+ 3-oxidoreductase (MNXR55917_i), EC 1.1.1.25, 1.1.1.282
   H(+) + NADPH + 3-Dehydroshikimate ⇌ NADP(+) + shikimate  (intracellular)
   Genes: COB47_1697 or MetaCyc_GH1S_1736_MONOMER

10. ATP:shikimate 3-phosphotransferase (MNXR4842_i), EC 2.7.1.71
   H(+) + 3-phosphoshikimate + ADP ⇌ ATP + shikimate  (intracellular)
   Genes: COB47_0885 or MetaCyc_GH1S_909_MONOMER

11. Shikimate:pyrroloquinoline-quinone 3-oxidoreductase (MNXR59365_i), EC 1.1.5.8, 1.1.99.25
   3-Dehydroshikimate + pyrroloquinoline quinol(3-) ⇌ pyrroloquinoline quinone + shikimate  (intracellular)
   Genes: COB47_1697

12. shikimate:NAD+ 3-oxidoreductase (MNXR56274_i), EC 1.1.1.-, 1.1.1.25, 1.1.1.282
   H(+) + NADH(2-) + 3-Dehydroshikimate ⇌ shikimate + NAD(+)  (intracellular)
   Genes: COB47_1697

13. L-phenylalanine:NAD+ oxidoreductase (deaminating) (MNXR7121_i), EC 1.4.1.20, 1.4.1.9
   H2O + NAD(+) + L-phenylalanine ⇌ H(+) + NADH(2-) + NH4(+) + keto-phenylpyruvate  (intracellular)
   Genes: COB47_0783 or COB47_1077 or COB47_1405

14. chorismate pyruvate-lyase (amino-accepting; anthranilate-forming) (MNXR729_i), EC 4.1.3.27
   H(+) + anthranilate + H2O + pyruvate ⇌ NH4(+) + chorismate(2-)  (intracellular)
   Genes: COB47_0889 or COB47_0890

15. 5-O-(1-Carboxyvinyl)-3-phosphoshikimate phosphate-lyase (chorismate-forming) (MNXR1160_i), EC 4.2.3.5
   chorismate(2-) + phosphate ⇌ 5-O-(1-carboxylatovinyl)-3-phosphonatoshikimate  (intracellular)
   Genes: COB47_1278 or MetaCyc_GH1S_1315_MONOMER

16. Phosphoenolpyruvate:3-phosphoshikimate 5-O-(1-carboxyvinyl)-transferase (MNXR4464_i), EC 2.5.1.19
   3-phosphoshikimate + phosphoenolpyruvate ⇌ 5-O-(1-carboxylatovinyl)-3-phosphonatoshikimate + phosphate  (intracellular)
   Genes: COB47_0780 or MetaCyc_GH1S_796_MONOMER

17. Chorismate pyruvate-lyase (amino-accepting) (MNXR32743_i), EC 4.1.3.27
   H(+) + anthranilate + pyruvate + L-glutamate ⇌ chorismate(2-) + L-glutamine zwitterion  (intracellular)
   Genes: COB47_0889 or COB47_0890 or MetaCyc_GH1S_914_MONOMER or MetaCyc_GH1S_2047_MONOMER or MetaCyc_GH1S_2046_MONOMER

18. Chorismate pyruvatemutase (MNXR1159_i), EC 5.4.99.5
   chorismate(2-) ⇌ prephenate  (intracellular)
   Genes: COB47_1233 or COB47_1768 or MetaCyc_GH1S_1270_MONOMER

19. L-Phenylalanine:oxygen oxidoreductase (deaminating) (MNXR10200_i), EC 1.4.3.2
   H2O + dioxygen + L-phenylalanine ⇌ NH4(+) + keto-phenylpyruvate + hydrogen peroxide  (intracellular)
   Genes: COB47_0783 or COB47_1077 or COB47_1405

20. L-Tyrosine:oxygen oxidoreductase (deaminating) (MNXR14134_i), EC 1.4.3.2
   H(+) + H2O + dioxygen + L-tyrosine zwitterion ⇌ H(+) + NH4(+) + 3-(4-hydroxyphenyl)pyruvate + hydrogen peroxide  (intracellular)
   Genes: COB47_0783 or COB47_1077 or COB47_1405

21. L-tyrosine:pyruvate aminotransferase (MNXR18726_i), EC 2.6.1.58
   pyruvate + L-tyrosine zwitterion ⇌ 3-(4-hydroxyphenyl)pyruvate + L-alanine zwitterion  (intracellular)
   Genes: COB47_0783 or COB47_1077 or COB47_1405

22. L-phenylalanine:pyruvate aminotransferase (MNXR8072_i), EC 2.6.1.58
   pyruvate + L-phenylalanine ⇌ keto-phenylpyruvate + L-alanine zwitterion  (intracellular)
   Genes: COB47_0783 or COB47_1077 or COB47_1405

23. L-Phenylalanine:2-oxoglutarate aminotransferase (MNXR32168_i), EC 2.6.1.1, 2.6.1.24, 2.6.1.42, 2.6.1.5, 2.6.1.57, 2.6.1.58, 2.6.1.60, 2.6.1.7, 2.6.1.9
   2-oxoglutarate + L-phenylalanine ⇌ keto-phenylpyruvate + L-glutamate  (intracellular)
   Genes: COB47_0783 or COB47_1077 or COB47_1405

24. L-serine hydro-lyase (adding indole; L-tryptophan-forming) (MNXR5140_i), EC 4.2.1.122, 4.2.1.20
   H2O + L-tryptophan zwitterion ⇌ indole + L-serine  (intracellular)
   Genes: COB47_0894 or COB47_0895 or MetaCyc_GH1S_918_MONOMER or MetaCyc_GH1S_919_MONOMER

25. Phosphoenolpyruvate:D-erythrose-4-phosphate C-(1-carboxyvinyl)transferase (phosphate hydrolysing, 2-carboxy-2-oxoethyl-forming) (MNXR1486_i), EC 2.5.1.54, 4.1.2.15
   H2O + D-erythrose 4-phosphate(2-) + phosphoenolpyruvate ⇌ 7-phospho-2-dehydro-3-deoxy-D-arabino-heptonate + phosphate  (intracellular)
   Genes: COB47_0782 or MetaCyc_GH1S_798_MONOMER

26. 2-Dehydro-3-deoxy-D-arabino-heptonate 7-phosphate phosphate-lyase (cyclyzing) (MNXR1594_i), EC 4.2.3.4, 4.6.1.3
   (-)-3-dehydroquinate + phosphate ⇌ 7-phospho-2-dehydro-3-deoxy-D-arabino-heptonate  (intracellular)
   Genes: COB47_1207 or MetaCyc_GH1S_747_MONOMER or MetaCyc_GH1S_1244_MONOMER

27. N-(5-Phospho-D-ribosyl)anthranilate:pyrophosphate phosphoribosyl-transferase (MNXR55047_i), EC 2.4.2.18
   anthranilate + 5-phosphoribosyl diphosphate ⇌ diphosphate(3-) + N-(5-phosphonato-beta-D-ribosyl)anthranilate  (intracellular)
   Genes: COB47_0891 or MetaCyc_GH1S_915_MONOMER

28. N-(5-Phospho-beta-D-ribosyl)anthranilate ketol-isomerase (MNXR4422_i), EC 5.3.1.24
   N-(5-phosphonato-beta-D-ribosyl)anthranilate ⇌ 1-(2-carboxylatophenylamino)-1-deoxy-D-ribulose 5-phosphate(3-)  (intracellular)
   Genes: COB47_0893 or MetaCyc_GH1S_917_MONOMER

29. 3-Dehydroquinate hydro-lyase (MNXR55233_i), EC 4.2.1.10
   H2O + 3-Dehydroshikimate ⇌ (-)-3-dehydroquinate  (intracellular)
   Genes: COB47_0887 or MetaCyc_GH1S_911_MONOMER